Alanine, aspartate and glutamate metabolism - Mycobacteroides saopaulense
KEGG pathway msao00250
Organism: Mycobacteroides saopaulense (Prokaryotes > Bacteria > Actinomycetota > Mycobacteroides)
The steps and any description are KEGG's general ones. This genome's genes are matched to them by orthology.
Class: Metabolism > Amino acid metabolism

## GABA (gamma-Aminobutyrate) shunt (module M00027, complete in this genome)
(1) L-Glutamate => 4-Aminobutanoate. L-Glutamate <=> 4-Aminobutanoate + CO2 (R00261, EC 4.1.1.15). Catalysed by glutamate decarboxylase: MYCSP_17255.
(2) 4-Aminobutanoate <=> Succinate semialdehyde. 4-Aminobutanoate + 2-Oxoglutarate <=> Succinate semialdehyde + L-Glutamate (R01648, EC 2.6.1.19). Catalysed by 4-aminobutyrate aminotransferase: MYCSP_20630; 4-aminobutyrate aminotransferase / (S)-3-amino-2-methylpropionate transaminase / 5-aminovalerate transaminase: MYCSP_19700.
(3) Succinate semialdehyde => Succinate. Succinate semialdehyde + NAD+ + H2O <=> Succinate + NADH + H+ (R00713, EC 1.2.1.16). Catalysed by succinate-semialdehyde dehydrogenase / glutarate-semialdehyde dehydrogenase: MYCSP_20635, MYCSP_19705. Alternatively: Succinate semialdehyde + NADP+ + H2O <=> Succinate + NADPH + H+ (R00714, EC 1.2.1.16, 1.2.1.79). Catalysed by succinate-semialdehyde dehydrogenase / glutarate-semialdehyde dehydrogenase: MYCSP_20635, MYCSP_19705.

## Further reactions
- L-Glutamate <=> Ammonia + 2-Oxoglutarate. L-Glutamate + NAD+ + H2O <=> 2-Oxoglutarate + Ammonia + NADH + H+ (R00243, EC 1.4.1.2). Catalysed by glutamate dehydrogenase: MYCSP_07045.
- L-Glutamate <=> Ammonia + 2-Oxoglutarate. L-Glutamate + NADP+ + H2O <=> 2-Oxoglutarate + Ammonia + NADPH + H+ (R00248, EC 1.4.1.13, 1.4.1.4). Catalysed by glutamate dehydrogenase (NADP+): MYCSP_17545; glutamate synthase (NADPH) large chain: MYCSP_00430, MYCSP_10540; glutamate synthase (NADPH) small chain: gltD (MYCSP_00435).
- L-Glutamine + 2-Oxoglutarate => L-Glutamate. 2 L-Glutamate + NADP+ <=> L-Glutamine + 2-Oxoglutarate + NADPH + H+ (R00114, EC 1.4.1.13). Catalysed by glutamate synthase (NADPH) large chain: MYCSP_00430, MYCSP_10540; glutamate synthase (NADPH) small chain: gltD.
- L-Glutamate => L-Glutamine. ATP + L-Glutamate + Ammonia <=> ADP + Orthophosphate + L-Glutamine (R00253, EC 6.3.1.2). Catalysed by glutamine synthetase: MYCSP_08345, MYCSP_08420.
- L-Glutamine => Ammonia + L-Glutamate. L-Glutamine + H2O <=> L-Glutamate + Ammonia (R00256, EC 3.5.1.2, 6.3.5.5). Catalysed by carbamoyl-phosphate synthase large subunit: carB (MYCSP_12605); carbamoyl-phosphate synthase small subunit: MYCSP_12610; phosphoribosylformylglycinamidine synthase subunit PurQ / glutaminase: MYCSP_03045.
- L-Glutamine => Carbamoyl phosphate. 2 ATP + L-Glutamine + HCO3- + H2O <=> 2 ADP + Orthophosphate + L-Glutamate + Carbamoyl phosphate (R00575, EC 6.3.5.5). Catalysed by carbamoyl-phosphate synthase large subunit: carB; carbamoyl-phosphate synthase small subunit: MYCSP_12610.
- L-Glutamine => D-Glucosamine 6-phosphate. L-Glutamine + D-Fructose 6-phosphate <=> L-Glutamate + D-Glucosamine 6-phosphate (R00768, EC 2.6.1.16). Catalysed by glutamine---fructose-6-phosphate transaminase (isomerizing): MYCSP_17270, MYCSP_01585.
- L-Glutamine => 5-Phosphoribosylamine. 5-Phosphoribosylamine + Diphosphate + L-Glutamate <=> L-Glutamine + 5-Phospho-alpha-D-ribose 1-diphosphate + H2O (R01072, EC 2.4.2.14). Catalysed by amidophosphoribosyltransferase: MYCSP_03115.
- (S)-1-Pyrroline-5-carboxylate <=> L-Glutamate. (S)-1-Pyrroline-5-carboxylate + NAD+ + 2 H2O <=> L-Glutamate + NADH + H+ (R00707, EC 1.2.1.88). Catalysed by 1-pyrroline-5-carboxylate dehydrogenase: MYCSP_05865.
- (S)-1-Pyrroline-5-carboxylate <=> L-Glutamate. (S)-1-Pyrroline-5-carboxylate + NADP+ + 2 H2O <=> L-Glutamate + NADPH + H+ (R00708, EC 1.2.1.88). Catalysed by 1-pyrroline-5-carboxylate dehydrogenase: MYCSP_05865.
- L-Alanine <=> Pyruvate. L-Alanine + 2-Oxoglutarate <=> Pyruvate + L-Glutamate (R00258, EC 2.6.1.2). Catalysed by alanine-synthesizing transaminase: MYCSP_20205.
- Pyruvate => L-Alanine. L-Alanine + NAD+ + H2O <=> Pyruvate + Ammonia + NADH + H+ (R00396, EC 1.4.1.1). Catalysed by alanine dehydrogenase: MYCSP_14065.
- L-Aspartate => Oxaloacetate. L-Aspartate + H2O + Oxygen <=> Oxaloacetate + Ammonia + Hydrogen peroxide (R00357, EC 1.4.3.16). Catalysed by L-aspartate oxidase: MYCSP_11870.
- L-Asparagine => L-Aspartate. L-Asparagine + H2O <=> L-Aspartate + Ammonia (R00485, EC 3.5.1.1). Catalysed by L-asparaginase: MYCSP_12020.
- L-Aspartate <=> L-Asparagine. ATP + L-Aspartate + L-Glutamine + H2O <=> AMP + Diphosphate + L-Asparagine + L-Glutamate (R00578, EC 6.3.5.4). Catalysed by asparagine synthase (glutamine-hydrolysing): MYCSP_16015, MYCSP_16020, MYCSP_08560.
- L-Aspartate => N6-(1,2-Dicarboxyethyl)-AMP. GTP + IMP + L-Aspartate <=> GDP + Orthophosphate + N6-(1,2-Dicarboxyethyl)-AMP (R01135, EC 6.3.4.4). Catalysed by adenylosuccinate synthase: MYCSP_19935.
- N6-(1,2-Dicarboxyethyl)-AMP => Fumarate. N6-(1,2-Dicarboxyethyl)-AMP <=> Fumarate + AMP (R01083, EC 4.3.2.2). Catalysed by adenylosuccinate lyase: MYCSP_02985.
- L-Aspartate => N-Carbamoyl-L-aspartate. Carbamoyl phosphate + L-Aspartate <=> Orthophosphate + N-Carbamoyl-L-aspartate (R01397, EC 2.1.3.2). Catalysed by aspartate carbamoyltransferase catalytic subunit: MYCSP_12625.
- L-Aspartate => N-(L-Arginino)succinate. ATP + L-Citrulline + L-Aspartate <=> AMP + Diphosphate + N-(L-Arginino)succinate (R01954, EC 6.3.4.5). Catalysed by argininosuccinate synthase: MYCSP_11240.
- N-(L-Arginino)succinate => Fumarate. N-(L-Arginino)succinate <=> Fumarate + L-Arginine (R01086, EC 4.3.2.1). Catalysed by argininosuccinate lyase: MYCSP_11235.

## Compounds on the reference map, across all species
Ammonia; Pyruvate; L-Glutamate; 2-Oxoglutarate; Oxaloacetate; L-Alanine; Succinate; L-Aspartate; L-Glutamine; Fumarate; L-Asparagine; Citrate; Carbamoyl phosphate; Succinate semialdehyde; 4-Aminobutanoate; D-Glucosamine 6-phosphate; D-Aspartate; N-Carbamoyl-L-aspartate; 2-Oxoglutaramate; N-Acetyl-L-aspartate; 2-Oxosuccinamate; 5-Phosphoribosylamine; N-(L-Arginino)succinate; N6-(1,2-Dicarboxyethyl)-AMP; (S)-1-Pyrroline-5-carboxylate; N-Acetylaspartylglutamate; beta-Citryl-L-glutamate; N-Acetylaspartylglutamylglutamate

## Modules complete in this genome
- GABA (gamma-Aminobutyrate) shunt (M00027)

## Related pathways
- Glycolysis / Gluconeogenesis; Citrate cycle (TCA cycle); Arginine biosynthesis; Purine metabolism; Pyrimidine metabolism; Glycine, serine and threonine metabolism; Monobactam biosynthesis; Lysine biosynthesis; Arginine and proline metabolism; Histidine metabolism; beta-Alanine metabolism; Cyanoamino acid metabolism; D-Amino acid metabolism; Glutathione metabolism; Amino sugar and nucleotide sugar metabolism; Pyruvate metabolism; Glyoxylate and dicarboxylate metabolism; Butanoate metabolism; C5-Branched dibasic acid metabolism; Nicotinate and nicotinamide metabolism; Pantothenate and CoA biosynthesis; Porphyrin metabolism; Nitrogen metabolism
